Lipoprotein biosynthesis (signal peptide cleavage) in Naumannella cuiyingiana

Class: Protein modification. Proteins placed by automatic annotation (unreviewed entries).

Other members. Genes: lspA (GGQ54_002669, A0A7Z0ILW6)
